One subsystem of 2093857.46 (emmamglass/ProbioticsAndWomensHealth), a genome-scale metabolic model of Dysosmobacter welbionis: 6 reactions and 13 genes.
The model file names no subsystems; reactions are grouped by the subsystem or pathway that their identifiers have in BiGG, VMH, KEGG or MetaCyc, so a group may be only a fragment of its pathway.
The model names genes by KEGG entries, such as paef:R50345_07360. These are probably homologs, not this organism's own genes.

1. Acylamide aminohydrolase, EC 3.5.1.4
   Benzamide + H2O => Benzoate + NH3  (cytosol)
   Genes: paef:R50345_07360 or pgm:PGRAT_07945 or pbd:PBOR_08270 or lagg:B0E33_10030 or paea:R70723_07540 or paee:R70331_07235

2. Nitrile aminohydrolase, EC 3.5.5.1
   Cyanobenzene + 2 H2O <=> NH3 + Benzoate  (cytosol)
   Genes: obj:EIO64_01630

3. 4-nitrophenol,NADH:oxygen oxidoreductase (2-hydroxylating), EC 1.14.13.29
   PNP + NADH + O2 + H+ <=> 4-Nitrocatechol + H2O + NAD  (cytosol)
   Genes: cwo:Cwoe_0945 or rxy:Rxyl_1858

4. vanillin:NAD oxidoreductase, EC 1.2.1.67
   Vanillin + H2O + NAD <=> Vanillate + NADH + 2 H+  (cytosol)
   Genes: phr:C6569_00880 or pstg:E8M01_18255

5. (S)-2-Hydroxy-2-Phenylacetate:Acceptor 2-Oxidoreductase, EC 1.1.99.31
   (S)-Mandelate + FMN <=> Benzoylformate + FMNH2  (cytosol)
   Genes: bhm:D558_0941

6. rxn07541, EC 1.7.1.-
   o-Nitrobenzoate + 2 NADPH + 2 H+ <=> o-Hydroxylaminobenzoate + H2O + 2 NADP  (cytosol)
   Genes: ag:BAF56676

Genes: paef:R50345_07360, pgm:PGRAT_07945, pbd:PBOR_08270, lagg:B0E33_10030, paea:R70723_07540, paee:R70331_07235, cwo:Cwoe_0945, rxy:Rxyl_1858, phr:C6569_00880, pstg:E8M01_18255, bhm:D558_0941, ag:BAF56676, obj:EIO64_01630

Subsystem: Aminobenzoate degradation